Organism: Quercus lobata
Source: MapMan bin assignment (PLAZA 5.0)

Genes assigned to this bin (1):
- LOC115973428 (DNA-directed RNA polymerase III subunit 1-like)

MapMan bin: RNA biosynthesis > DNA-dependent RNA polymerase (Pol) complexes > Pol III catalytic components > subunit 1
Identifier: 15.1.3.1
Parent bin: RNA biosynthesis > DNA-dependent RNA polymerase (Pol) complexes > Pol III catalytic components
